Glutathione metabolism - Pusillibacter faecalis
KEGG pathway pfaa00480
Organism: Pusillibacter faecalis (Prokaryotes > Bacteria > Clostridia > Pusillibacter)
Genes are placed on KEGG's reference pathway by orthology. The organism may not use every step.
Class: Metabolism > Metabolism of other amino acids

[Reactions]
Cys-Gly => Glycine + L-Cysteine. Cys-Gly + H2O <=> L-Cysteine + Glycine (R00899, EC 3.4.13.-). Catalysed by dipeptidase D: MM59RIKEN_11640, pepD_1 (MM59RIKEN_02400), MM59RIKEN_13560, pepD_2 (MM59RIKEN_30120).
R-S-Cysteinylglycine => S-Substituted L-cysteine + Glycine. R-S-Cysteinylglycine + H2O <=> S-Substituted L-cysteine + Glycine (R04951, EC 3.4.13.-). Catalysed by dipeptidase D: MM59RIKEN_11640, pepD_1, MM59RIKEN_13560, pepD_2.
NADP+ => NADPH. Isocitrate + NADP+ <=> 2-Oxoglutarate + CO2 + NADPH + H+ (R00267, EC 1.1.1.42). Catalysed by isocitrate dehydrogenase: MM59RIKEN_34460.
